A KEGG organism pathway
Organism: Bos indicus (zebu cattle) (Eukaryotes > Animals > Mammals > Artiodactyla)
Genes are placed on KEGG's reference pathway by orthology. The organism may not use every step.

Interactions and regulation (reference wiring, genes placed by orthology)
- Key: -> activation, -| inhibition, => induced expression, =| repressed expression, --- binding, -+- dissociation, ..> indirect effect, -/- lost interaction, ... state change.
- SLC8A3/SLC8A1/SLC8A2 is linked to Sodium cation and Calcium cation (relation type not given)
- Calcium cation is linked to PLCD4 group (PLCD4, PLCD3, PLCD1, 109576389 [PLCD]) and MCU (relation type not given)
- PLCD4 group is linked to ITPR1/ITPR2/ITPR3 via D-myo-Inositol 1,4,5-trisphosphate
- PLCD4 group is linked to PRKCA/PRKCB/PRKCG via Diacylglycerol
- ITPR1/ITPR2/ITPR3 is linked to Calcium cation (relation type not given)
- PRKCA/PRKCB/PRKCG is linked to Calcium cation (relation type not given)
- CHRM1 group (CHRM1, CHRM3, CHRM5, ADRB1, ADRB2, ADRB3, DRD1, HRH2, HTR4, HTR5A, HTR6, HTR7, ADORA2A, ADORA2B, 109576642 [HTR5]) -> GNAL/109567291 [GNAS]/109567292 [GNAS]
- GNAL/109567291 [GNAS]/109567292 [GNAS] -> ADCY1 group (ADCY1, ADCY2, ADCY3, ADCY4, ADCY7, ADCY8, ADCY9)
- ADCY1 group is linked to PRKACB/PRKACA via 3',5'-Cyclic AMP
- PRKACB/PRKACA -| PLN (phosphorylation)
- PLN -| ATP2A2/ATP2A3/ATP2A1
- ATP2A2/ATP2A3/ATP2A1 is linked to Calcium cation (relation type not given)
- ATP2B3 group (ATP2B3, ATP2B1, ATP2B4, ATP2B2) is linked to Calcium cation (relation type not given)
- STIM1/STIM2 -> ORAI1/ORAI2/ORAI3
- ORAI1/ORAI2/ORAI3 is linked to Calcium cation (relation type not given)
- SLN group (SLN, MRLN, ARLN, ERLN) -| ATP2A2/ATP2A3/ATP2A1
- The complex of VDAC1/VDAC2/VDAC3 + PPIF + SLC25A4/SLC25A31/109561148 [SLC25A4S] is linked to Calcium cation (relation type not given)
- CACNA1C/CACNA1D/CACNA1F is linked to Calcium cation (relation type not given)
- CACNA1C/CACNA1D/CACNA1F -> RYR2/RYR3
- RYR2/RYR3 is linked to Calcium cation (relation type not given)
- CACNA1A/CACNA1E is linked to Calcium cation (relation type not given)
- CACNA1G/CACNA1H/CACNA1I is linked to Calcium cation (relation type not given)
- CHRNA7 group (CHRNA7, GRIN2A, GRIN2B, GRIN2C, GRIN2D, GRIN3A, GRIN3B, P2RX1, P2RX2, P2RX3, P2RX4, P2RX5, P2RX6, P2RX7) is linked to Calcium cation (relation type not given)
- HRC --- TRDN
- HRC --- ATP2A2/ATP2A3/ATP2A1
- PHKG1 group (PHKG1, PHKG2, PHKA2, PHKB) --- CALML4 group (CALML4, CALM1, CALM2, CALML6, CALM3, 109568081 [CALM], 109575003 [CALM])
- CALML4 group -> MYLK2/MYLK3/MYLK4; PDE1C/PDE1B/PDE1A; ADCY1/ADCY3/ADCY8
- CALML4 group is linked to Calcium cation (relation type not given)
- CALML4 group --- NOS1/NOS2/NOS3
- PPP3CB group (PPP3CB, PPP3CA, PPP3CC, PPP3R2, PPP3R1) --- CALML4 group
- PPP3CB group -> NFATC1 group (NFATC1, NFATC2, NFATC3, NFATC4); TFEB (dephosphorylation)
- CAMK1D group (CAMK1D, CAMK1G, CAMK1, CAMK2G, CAMK2B, CAMK2D, CAMK2A) --- CALML4 group
- EGF group (EGF, TGFA, PDGFA, PDGFB, PDGFD, PDGFC, FGF1, FGF2, FGF20, FGF3, FGF16, FGF6, FGF22, FGF7, FGF9, FGF18, FGF10, FGF8, FGF19, FGF21, FGF23, VEGFA, VEGFB, VEGFC, VEGFD, NGF, HGF, MST1, GDNF, 109558630 [PDGFB]) -> EGFR group (EGFR, ERBB2, ERBB3, PDGFRA, PDGFRB, FGFR1, FGFR2, FGFR3, FGFR4, FLT1, FLT4, KDR, NTRK1, NTRK2, MET, MST1R, RET, 109575138 [NTRK3])
- EGFR group -> PLCG1/PLCG2
- PLCG1/PLCG2 is linked to ITPR1/ITPR2/ITPR3 via D-myo-Inositol 1,4,5-trisphosphate
- PLCG1/PLCG2 is linked to PRKCA/PRKCB/PRKCG via Diacylglycerol
- F2R group (F2R, BDKRB1, BDKRB2, CHRM1, CHRM2, CHRM3, ADRA1A, ADRA1B, ADRA1D, HRH1, HTR2C, HTR2A, HTR2B, AGTR1, GRPR, CCKAR, CCKBR, CXCR4, EDNRA, EDNRB, NTSR1, TACR1, TACR2, TACR3, AVPR1A, AVPR1B, OXTR, LHCGR, PTGER1, PTGER3, PTGFR, TBXA2R, PTAFR, TRHR, LTB4R2, CYSLTR2, GRM1, 109567803 [TRHR], 109571635 [TRHR]) -> GNAQ group (GNAQ, GNA11, GNA14, GNA15)
- GNAQ group -> PLCB3 group (PLCB3, PLCB2, PLCB1, PLCB4)
- PLCB3 group is linked to ITPR1/ITPR2/ITPR3 via D-myo-Inositol 1,4,5-trisphosphate
- PLCB3 group is linked to PRKCA/PRKCB/PRKCG via Diacylglycerol
- PLCE1 is linked to ITPR1/ITPR2/ITPR3 via D-myo-Inositol 1,4,5-trisphosphate
- PLCE1 is linked to PRKCA/PRKCB/PRKCG via Diacylglycerol
- PLCE1 is linked to 3',5'-Cyclic AMP (relation type not given)
- PLCZ1 is linked to ITPR1/ITPR2/ITPR3 via D-myo-Inositol 1,4,5-trisphosphate
- PLCZ1 is linked to PRKCA/PRKCB/PRKCG via Diacylglycerol
- CASQ1/CASQ2 --- the complex of TRDN + ASPH + RYR2/RYR3
- PTK2B is linked to Calcium cation (relation type not given)
- CD38 is linked to RYR2/RYR3 via Cyclic ADP-ribose
- CD38 is linked to ATP and NADH (relation type not given)
- CD38 is linked to TPCN1/TPCN2 via Nicotinic acid adenine dinucleotide phosphate
- TPCN1/TPCN2 is linked to Calcium cation (relation type not given)
- SPHK2/SPHK1 is linked to Sphingosine 1-phosphate (relation type not given)
- 1-Phosphatidyl-1D-myo-inositol 3,5-bisphosphate is linked to TPCN1/TPCN2 and MCOLN1/MCOLN2/MCOLN3 (relation type not given)
- MCOLN1/MCOLN2/MCOLN3 is linked to Calcium cation (relation type not given)
- ITPKA/ITPKB/ITPKC is linked to Calcium cation (relation type not given)

Genes
- ASPH (109568307): aspartyl/asparaginyl beta-hydroxylase isoform X1 [K00476; EC 1.14.11.16]
- PHKG1 (109578248): phosphorylase b kinase gamma catalytic chain, skeletal muscle/heart isoform [K00871; EC 2.7.11.19]
- PHKG2 (109578294): phosphorylase b kinase gamma catalytic chain, liver/testis isoform [K00871; EC 2.7.11.19]
- MYLK2 (109567347): myosin light chain kinase 2, skeletal/cardiac muscle [K00907; EC 2.7.11.18]
- MYLK3 (109572727): myosin light chain kinase 3 isoform X1 [K00907; EC 2.7.11.18]
- MYLK4 (109577322): myosin light chain kinase family member 4 isoform X1 [K00907; EC 2.7.11.18]
- ITPKA (109564968): inositol-trisphosphate 3-kinase A [K00911; EC 2.7.1.127]
- ITPKB (109570128): inositol-trisphosphate 3-kinase B [K00911; EC 2.7.1.127]
- ITPKC (109572226): inositol-trisphosphate 3-kinase C [K00911; EC 2.7.1.127]
- PLCG1 (109567698): 1-phosphatidylinositol 4,5-bisphosphate phosphodiesterase gamma-1 [K01116; EC 3.1.4.11]
- CD38 (109560687): ADP-ribosyl cyclase/cyclic ADP-ribose hydrolase 1 isoform X1 [K01242; EC 3.2.2.6, 2.4.99.20]
- CALML4 (109564712): calmodulin-like protein 4 isoform X1 [K02183]
- CALM1 (109565417): calmodulin [K02183]
- CALM2 (109566056): calmodulin [K02183]
- 109568081: calmodulin-like [K02183]
- CALML6 (109570679): LOW QUALITY PROTEIN: calmodulin-like protein 6 [K02183]
- CALM3 (109572535): calmodulin isoform X1 [K02183]
- 109575003: calmodulin-alpha-like [K02183]
- NGF (109555882): beta-nerve growth factor [K02582]
- PRKCA (109573366): protein kinase C alpha type [K02677; EC 2.7.11.13]
- NTRK1 (109556725): high affinity nerve growth factor receptor [K03176; EC 2.7.10.1]
- F2R (109564649): proteinase-activated receptor 1 [K03914]
- BDKRB1 (109575240): B1 bradykinin receptor [K03915]
- BDKRB2 (109575666): B2 bradykinin receptor [K03916]
- CHRM1 (109554719): LOW QUALITY PROTEIN: muscarinic acetylcholine receptor M1 [K04129]
- CHRM2 (109557673): muscarinic acetylcholine receptor M2 [K04130]
- CHRM3 (109553948): muscarinic acetylcholine receptor M3 [K04131]
- CHRM5 (109564896): muscarinic acetylcholine receptor M5 [K04133]
- ADRA1A (109563154): alpha-1A adrenergic receptor [K04135]
- ADRA1B (109562263): alpha-1B adrenergic receptor [K04136]
- ADRA1D (109567181): alpha-1D adrenergic receptor [K04137]
- ADRB1 (109553237): beta-1 adrenergic receptor [K04141]
- ADRB2 (109562177): beta-2 adrenergic receptor [K04142]
- ADRB3 (109553308): beta-3 adrenergic receptor isoform X1 [K04143]
- DRD1 (109564446): D(1A) dopamine receptor [K04144]
- HRH1 (109576355): histamine H1 receptor [K04149]
- HRH2 (109564635): histamine H2 receptor isoform X1 [K04150]
- HTR2C (109554842): LOW QUALITY PROTEIN: 5-hydroxytryptamine receptor 2C [K04157]
- HTR2A (109566702): 5-hydroxytryptamine receptor 2A [K04157]
- HTR2B (109571939): 5-hydroxytryptamine receptor 2B [K04157]
- HTR4 (109562176): 5-hydroxytryptamine receptor 4 [K04160]
- HTR5A (109558164): 5-hydroxytryptamine receptor 5A [K04161]
- 109576642: 5-hydroxytryptamine receptor 5B [K04161]
- HTR6 (109574407): 5-hydroxytryptamine receptor 6 [K04162]
- HTR7 (109553243): 5-hydroxytryptamine receptor 7 [K04163]
- AGTR1 (109559421): type-1 angiotensin II receptor [K04166]
- GRPR (109555553): gastrin-releasing peptide receptor [K04169]
- CXCR4 (109568167): C-X-C chemokine receptor type 4 [K04189]
- CCKAR (109560136): cholecystokinin receptor type A isoform X1 [K04194]
- CCKBR (109570047): gastrin/cholecystokinin type B receptor [K04195]
- EDNRA (109571433): endothelin-1 receptor [K04197]
- EDNRB (109566890): endothelin B receptor [K04198]
- NTSR1 (109567842): neurotensin receptor type 1 [K04211]
- TACR1 (109565893): substance-P receptor [K04222]
- TACR2 (109553834): substance-K receptor isoform X1 [K04223]
- TACR3 (109560284): neuromedin-K receptor [K04224]
- AVPR1A (109559283): vasopressin V1a receptor [K04226]
- AVPR1B (109570277): vasopressin V1b receptor [K04227]
- OXTR (109576336): oxytocin receptor [K04229]
- LHCGR (109565541): lutropin-choriogonadotropic hormone receptor [K04248]
- PTGER1 (109560893): prostaglandin E2 receptor EP1 subtype [K04258]
- PTGER3 (109556168): prostaglandin E2 receptor EP3 subtype isoform X1 [K04260]
- PTGFR (109556144): prostaglandin F2-alpha receptor [K04262]
- TBXA2R (109561766): thromboxane A2 receptor isoform X1 [K04264]
- ADORA2A (109570969): adenosine receptor A2a [K04266]
- ADORA2B (109573399): adenosine receptor A2b isoform X1 [K04267]
- PTAFR (109572920): platelet-activating factor receptor [K04279]
- 109567803: thyrotropin-releasing hormone receptor-like [K04282]
- TRHR (109568299): thyrotropin-releasing hormone receptor [K04282]
- 109571635: LOW QUALITY PROTEIN: thyrotropin-releasing hormone receptor-like [K04282]
- LTB4R2 (109564764): leukotriene B4 receptor 2 [K04297]
- CYSLTR2 (109566717): cysteinyl leukotriene receptor 2 [K04323]
- CACNA1A (109560900): LOW QUALITY PROTEIN: voltage-dependent P/Q-type calcium channel subunit alpha-1A [K04344]
- PRKACB (109556827): LOW QUALITY PROTEIN: cAMP-dependent protein kinase catalytic subunit beta [K04345; EC 2.7.11.11]
- PRKACA (109561498): cAMP-dependent protein kinase catalytic subunit alpha [K04345; EC 2.7.11.11]
- PPP3CB (109553732): serine/threonine-protein phosphatase 2B catalytic subunit beta isoform isoform X1 [K04348; EC 3.1.3.16]
- PPP3CA (109560300): serine/threonine-protein phosphatase 2B catalytic subunit alpha isoform isoform X1 [K04348; EC 3.1.3.16]
- PPP3CC (109563107): serine/threonine-protein phosphatase 2B catalytic subunit gamma isoform isoform X1 [K04348; EC 3.1.3.16]
- EGF (109559983): LOW QUALITY PROTEIN: pro-epidermal growth factor [K04357]
- FGF20 (109553379): fibroblast growth factor 20 [K04358]
- FGF3 (109554256): fibroblast growth factor 4-like [K04358]
- FGF16 (109555562): fibroblast growth factor 16 [K04358]
- FGF6 (109559742): fibroblast growth factor 6 [K04358]
- FGF22 (109561058): fibroblast growth factor 22 [K04358]
- FGF7 (109565142): fibroblast growth factor 7 [K04358]
- FGF9 (109567047): fibroblast growth factor 9 [K04358]
- FGF18 (109575026): fibroblast growth factor 18 [K04358]
- FGF10 (109575038): fibroblast growth factor 10 [K04358]
- FGF8 (109579084): fibroblast growth factor 8 [K04358]
- PDGFA (109578611): platelet-derived growth factor subunit A isoform X1 [K04359]
- NTRK2 (109563216): BDNF/NT-3 growth factors receptor isoform X1 [K04360; EC 2.7.10.1]
- EGFR (109576048): epidermal growth factor receptor [K04361; EC 2.7.10.1]
- FGFR1 (109553304): fibroblast growth factor receptor 1 isoform X1 [K04362; EC 2.7.10.1]
- PDGFRA (109560475): platelet-derived growth factor receptor alpha [K04363; EC 2.7.10.1]
- NFATC1 (109577750): nuclear factor of activated T-cells, cytoplasmic 1 isoform X1 [K04446]
- CAMK2G (109553698): calcium/calmodulin-dependent protein kinase type II subunit gamma isoform X1 [K04515; EC 2.7.11.17]
- CAMK2B (109557541): calcium/calmodulin-dependent protein kinase type II subunit beta isoform X1 [K04515; EC 2.7.11.17]
- CAMK2D (109560236): calcium/calmodulin-dependent protein kinase type II subunit delta isoform X1 [K04515; EC 2.7.11.17]
- CAMK2A (109562200): calcium/calmodulin-dependent protein kinase type II subunit alpha [K04515; EC 2.7.11.17]
- GRM1 (109563668): metabotropic glutamate receptor 1 isoform X1 [K04603]
- 109567291: guanine nucleotide-binding protein G(s) subunit alpha isoforms XLas-like [K04632]
- 109567292: neuroendocrine secretory protein 55 [K04632]
- GNAL (109577812): LOW QUALITY PROTEIN: guanine nucleotide-binding protein G(olf) subunit alpha [K04633]
- GNAQ (109562978): guanine nucleotide-binding protein G(q) subunit alpha [K04634]
- GNA11 (109561778): guanine nucleotide-binding protein subunit alpha-11 [K04635]
- GNA14 (109562979): guanine nucleotide-binding protein subunit alpha-14 [K04636]
- GNA15 (109561777): guanine nucleotide-binding protein subunit alpha-15 [K04637]
- SPHK2 (109572468): sphingosine kinase 2 isoform X1 [K04718; EC 2.7.1.91]
- SPHK1 (109573990): sphingosine kinase 1 isoform X1 [K04718; EC 2.7.1.91]
- CHRNA7 (109575699): neuronal acetylcholine receptor subunit alpha-7 [K04809]
- CACNA1C (109558615): LOW QUALITY PROTEIN: voltage-dependent L-type calcium channel subunit alpha-1C [K04850]
- CACNA1D (109576190): voltage-dependent L-type calcium channel subunit alpha-1D isoform X1 [K04851]
- CACNA1E (109570739): voltage-dependent R-type calcium channel subunit alpha-1E isoform X1 [K04852]
- CACNA1F (109554975): voltage-dependent L-type calcium channel subunit alpha-1F isoform X1 [K04853]
- CACNA1G (109574240): voltage-dependent T-type calcium channel subunit alpha-1G isoform X1 [K04854]
- CACNA1H (109578051): voltage-dependent T-type calcium channel subunit alpha-1H [K04855]
- CACNA1I (109558631): voltage-dependent T-type calcium channel subunit alpha-1I [K04856]
- ITPR1 (109576135): LOW QUALITY PROTEIN: inositol 1,4,5-trisphosphate receptor type 1 [K04958]
- ITPR2 (109558547): inositol 1,4,5-trisphosphate receptor type 2 [K04959]
- ITPR3 (109576552): inositol 1,4,5-trisphosphate receptor type 3 [K04960]
- RYR2 (109553606): ryanodine receptor 2 [K04962]
- RYR3 (109564326): ryanodine receptor 3 [K04963]
- MCOLN1 (109561640): mucolipin-1 isoform X1 [K04992]
- MCOLN2 (109556125): mucolipin-2 [K04993]
- MCOLN3 (109556124): mucolipin-3 isoform X1 [K04994]
- ERBB2 (109573971): LOW QUALITY PROTEIN: receptor tyrosine-protein kinase erbB-2 [K05083; EC 2.7.10.1]
- ERBB3 (109559378): LOW QUALITY PROTEIN: receptor tyrosine-protein kinase erbB-3 [K05084; EC 2.7.10.1]
- PDGFRB (109562197): platelet-derived growth factor receptor beta isoform X1 [K05089; EC 2.7.10.1]
- FGFR2 (109553142): fibroblast growth factor receptor 2 isoform X1 [K05093; EC 2.7.10.1]
- FGFR3 (109560724): fibroblast growth factor receptor 3 isoform X1 [K05094; EC 2.7.10.1]
- FGFR4 (109561893): fibroblast growth factor receptor 4 isoform X1 [K05095; EC 2.7.10.1]
- FLT1 (109566823): vascular endothelial growth factor receptor 1 [K05096; EC 2.7.10.1]
- FLT4 (109561327): vascular endothelial growth factor receptor 3 isoform X1 [K05097; EC 2.7.10.1]
- KDR (109560478): vascular endothelial growth factor receptor 2 [K05098; EC 2.7.10.1]
- MET (109557411): LOW QUALITY PROTEIN: hepatocyte growth factor receptor [K05099; EC 2.7.10.1]
- MST1R (109576465): macrophage-stimulating protein receptor [K05100; EC 2.7.10.1]
- 109575138: NT-3 growth factor receptor-like [K05101; EC 2.7.10.1]
- RET (109553788): LOW QUALITY PROTEIN: proto-oncogene tyrosine-protein kinase receptor Ret [K05126; EC 2.7.10.1]
- GRIN2A (109578088): glutamate receptor ionotropic, NMDA 2A [K05209]
- GRIN2B (109559635): glutamate receptor ionotropic, NMDA 2B [K05210]
- GRIN2C (109573357): glutamate receptor ionotropic, NMDA 2C [K05211]
- GRIN2D (109571774): glutamate receptor ionotropic, NMDA 2D [K05212]
- GRIN3A (109563305): LOW QUALITY PROTEIN: glutamate receptor ionotropic, NMDA 3A [K05213]
- GRIN3B (109561061): glutamate receptor ionotropic, NMDA 3B [K05214]
- P2RX1 (109573594): P2X purinoceptor 1 [K05215]
- P2RX2 (109570897): P2X purinoceptor 2 [K05216]
- P2RX3 (109570043): P2X purinoceptor 3 [K05217]
- P2RX4 (109571456): P2X purinoceptor 4 [K05218]
- P2RX5 (109573593): P2X purinoceptor 5 isoform X1 [K05219]
- P2RX7 (109571559): P2X purinoceptor 7 isoform X1 [K05220]
- P2RX6 (109571268): P2X purinoceptor 6 isoform X1 [K05221]
- VEGFA (109576576): LOW QUALITY PROTEIN: vascular endothelial growth factor A [K05448]
- VEGFC (109553526): vascular endothelial growth factor C [K05449]
- VEGFD (109555471): vascular endothelial growth factor D isoform X1 [K05449]
- PDGFD (109569805): platelet-derived growth factor D isoform X1 [K05450]
- PDGFC (109571395): platelet-derived growth factor C isoform X1 [K05450]
- GDNF (109575031): glial cell line-derived neurotrophic factor [K05452]
- HGF (109557878): hepatocyte growth factor [K05460]
- SLC8A3 (109565298): sodium/calcium exchanger 3 isoform X1 [K05849]
- SLC8A1 (109566012): sodium/calcium exchanger 1 isoform X1 [K05849]
- SLC8A2 (109572570): sodium/calcium exchanger 2 [K05849]
- ATP2B3 (109555546): plasma membrane calcium-transporting ATPase 3 [K05850; EC 7.2.2.10]
- ATP2B1 (109558967): plasma membrane calcium-transporting ATPase 1 isoform X1 [K05850; EC 7.2.2.10]
- ATP2B4 (109570406): plasma membrane calcium-transporting ATPase 4 isoform X1 [K05850; EC 7.2.2.10]
- ATP2B2 (109576121): plasma membrane calcium-transporting ATPase 2 isoform X1 [K05850; EC 7.2.2.10]
- PLN (109563783): cardiac phospholamban [K05852]
- ATP2A2 (109571032): sarcoplasmic/endoplasmic reticulum calcium ATPase 2 isoform X1 [K05853; EC 7.2.2.10]
- ATP2A3 (109574167): sarcoplasmic/endoplasmic reticulum calcium ATPase 3 isoform X1 [K05853; EC 7.2.2.10]
- ATP2A1 (109578141): sarcoplasmic/endoplasmic reticulum calcium ATPase 1 [K05853; EC 7.2.2.10]
- PLCD4 (109570636): 1-phosphatidylinositol 4,5-bisphosphate phosphodiesterase delta-4 isoform X1 [K05857; EC 3.1.4.11]
- PLCD3 (109573523): 1-phosphatidylinositol 4,5-bisphosphate phosphodiesterase delta-3 [K05857; EC 3.1.4.11]
- PLCD1 (109576386): 1-phosphatidylinositol 4,5-bisphosphate phosphodiesterase delta-1 isoform X1 [K05857; EC 3.1.4.11]
- 109576389: 1-phosphatidylinositol 4,5-bisphosphate phosphodiesterase delta-1-like [K05857; EC 3.1.4.11]
- PLCB3 (109554384): 1-phosphatidylinositol 4,5-bisphosphate phosphodiesterase beta-3 [K05858; EC 3.1.4.11]
- PLCB2 (109564927): LOW QUALITY PROTEIN: 1-phosphatidylinositol 4,5-bisphosphate phosphodiesterase beta-2 [K05858; EC 3.1.4.11]
- PLCB1 (109567852): 1-phosphatidylinositol 4,5-bisphosphate phosphodiesterase beta-1 isoform X1 [K05858; EC 3.1.4.11]
- PLCB4 (109567854): 1-phosphatidylinositol 4,5-bisphosphate phosphodiesterase beta-4 isoform X1 [K05858; EC 3.1.4.11]
- PLCG2 (109572707): 1-phosphatidylinositol 4,5-bisphosphate phosphodiesterase gamma-2 isoform X1 [K05859; EC 3.1.4.11]
- PLCE1 (109553155): 1-phosphatidylinositol 4,5-bisphosphate phosphodiesterase epsilon-1 isoform X1 [K05860; EC 3.1.4.11]
- PLCZ1 (109558802): 1-phosphatidylinositol 4,5-bisphosphate phosphodiesterase zeta-1 [K05861; EC 3.1.4.11]
- VDAC1 (109562011): voltage-dependent anion-selective channel protein 1 [K05862]
- SLC25A4 (109553455): ADP/ATP translocase 1 [K05863]
- 109561148: solute carrier family 25 (mitochondrial adenine nucleotide translocator), member 4/5/6/31 [K05863]
- SLC25A31 (109571027): ADP/ATP translocase 4 isoform X1 [K05863]
- PTK2B (109563157): protein-tyrosine kinase 2-beta isoform X1 [K05871; EC 2.7.10.2]
- PPP3R2 (109563306): calcineurin subunit B type 2 [K06268]
- PPP3R1 (109566227): calcineurin subunit B type 1 [K06268]
- PHKA2 (109555458): phosphorylase kinase alpha/beta subunit [K07190]
- PHKB (109571646): phosphorylase b kinase regulatory subunit beta [K07190]
- ADCY1 (109557525): adenylate cyclase type 1 [K08041; EC 4.6.1.1]
- ADCY2 (109574822): adenylate cyclase type 2 [K08042; EC 4.6.1.1]
- ADCY3 (109566330): adenylate cyclase type 3 [K08043; EC 4.6.1.1]
- ADCY4 (109564199): adenylate cyclase type 4 [K08044; EC 4.6.1.1]
- ADCY7 (109572478): adenylate cyclase type 7 isoform X1 [K08047; EC 4.6.1.1]
- ADCY8 (109568647): adenylate cyclase type 8 isoform X1 [K08048; EC 4.6.1.1]
- ADCY9 (109578364): adenylate cyclase type 9 isoform X1 [K08049; EC 4.6.1.1]
- TGFA (109565956): protransforming growth factor alpha isoform X1 [K08774]
- CAMK1D (109567581): calcium/calmodulin-dependent protein kinase type 1D [K08794; EC 2.7.11.17]
- CAMK1G (109570799): calcium/calmodulin-dependent protein kinase type 1G [K08794; EC 2.7.11.17]
- CAMK1 (109576206): calcium/calmodulin-dependent protein kinase type 1 [K08794; EC 2.7.11.17]
- PPIF (109553895): peptidyl-prolyl cis-trans isomerase F, mitochondrial [K09565; EC 5.2.1.8]
- NOS1 (109571319): nitric oxide synthase, brain [K13240; EC 1.14.13.39]
- NOS2 (109574459): nitric oxide synthase, inducible [K13241; EC 1.14.13.39]
- NOS3 (109557793): nitric oxide synthase, endothelial [K13242; EC 1.14.13.39]
- PDE1C (109557469): calcium/calmodulin-dependent 3',5'-cyclic nucleotide phosphodiesterase 1C isoform X1 [K13755; EC 3.1.4.17]
- PDE1B (109559000): calcium/calmodulin-dependent 3',5'-cyclic nucleotide phosphodiesterase 1B isoform X1 [K13755; EC 3.1.4.17]
- PDE1A (109565817): calcium/calmodulin-dependent 3',5'-cyclic nucleotide phosphodiesterase 1A isoform X1 [K13755; EC 3.1.4.17]
- TPCN2 (109554580): two pore calcium channel protein 2 isoform X1 [K14077]
- VDAC2 (109553821): voltage-dependent anion-selective channel protein 2 [K15040]
- VDAC3 (109553397): voltage-dependent anion-selective channel protein 3 [K15041]
- TFEB (109577210): transcription factor EB [K15590]
- ORAI1 (109571127): calcium release-activated calcium channel protein 1 isoform X1 [K16056]
- ORAI2 (109578591): protein orai-2 [K16057]
- ORAI3 (109578148): protein orai-3 [K16058]
- STIM1 (109569499): stromal interaction molecule 1 [K16059]
- VEGFB (109554117): vascular endothelial growth factor B [K16858]
- TPCN1 (109571196): two pore calcium channel protein 1 isoform X1 [K16896]
- NFATC2 (109567554): nuclear factor of activated T-cells, cytoplasmic 2 isoform X1 [K17332]
- NFATC3 (109572084): nuclear factor of activated T-cells, cytoplasmic 3 isoform X1 [K17333]
- NFATC4 (109564198): LOW QUALITY PROTEIN: nuclear factor of activated T-cells, cytoplasmic 4 [K17334]
- 109558630: LOW QUALITY PROTEIN: platelet-derived growth factor subunit B-like [K17386]
- PDGFB (109559825): platelet-derived growth factor subunit B isoform X1 [K17386]
- STIM2 (109560383): stromal interaction molecule 2 [K18196]
- FGF1 (109562156): fibroblast growth factor 1 isoform X1 [K18496]
- FGF2 (109570879): LOW QUALITY PROTEIN: fibroblast growth factor 2 [K18497]
- PRKCB (109578560): protein kinase C beta type isoform X1 [K19662; EC 2.7.11.13]
- PRKCG (109572998): protein kinase C gamma type [K19663; EC 2.7.11.13]
- MCU (109553778): calcium uniporter protein, mitochondrial [K20858]
- FGF23 (109559743): fibroblast growth factor 23 [K22428]
- FGF21 (109572074): fibroblast growth factor 21 [K22429]
- FGF19 (109554150): fibroblast growth factor 19 [K22603]
- SLN (109569847): sarcolipin [K22642]
- MRLN (109553909): myoregulin [K22643]
- MST1 (109575999): hepatocyte growth factor-like protein [K23441]
- CASQ2 (109555880): calsequestrin-2 [K23445]
- TRDN (109563487): triadin [K23449]
- HRC (109571965): sarcoplasmic reticulum histidine-rich calcium-binding protein isoform X1 [K23450]
- CASQ1 (109578697): calsequestrin 1 [K23468]
- ARLN (109560220): another-regulin [K26467]
- ERLN (109573837): endoregulin [K26468]

The pathway described above: Calcium signaling pathway - Bos indicus (zebu cattle)
KEGG pathway biu04020
Class: Environmental Information Processing > Signal transduction

Ca2+ that enters the cell from the outside is a principal source of signal Ca2+. Entry of Ca2+ is driven by the presence of a large electrochemical gradient across the plasma membrane. Cells use this external source of signal Ca2+ by activating various entry channels with widely different properties. The voltage-operated channels (VOCs) are found in excitable cells and generate the rapid Ca2+ fluxes that control fast cellular processes. There are many other Ca2+-entry channels, such as the receptor-operated channels (ROCs), for example the NMDA (N-methyl-D-aspartate) receptors (NMDARs) that respond to glutamate. There also are second-messenger-operated channels (SMOCs) and store-operated channels (SOCs). The other principal source of Ca2+ for signalling is the internal stores that are located primarily in the endoplasmic/sarcoplasmic reticulum (ER/SR), in which inositol-1,4,5-trisphosphate receptors (IP3Rs) or ryanodine receptors (RYRs) regulate the release of Ca2+. The principal activator of these channels is Ca2+ itself and this process of Ca2+-induced Ca2+ release is central to the mechanism of Ca2+ signalling. Various second messengers or modulators also control the release of Ca2+. IP3, which is generated by pathways using different isoforms of phospholipase C (PLCbeta, delta, epsilon, gamma and zeta), regulates the IP3Rs. Cyclic ADP-ribose (cADPR) releases Ca2+ via RYRs. Nicotinic acid adenine dinucleotide phosphate (NAADP) may activate a distinct Ca2+ release mechanism on separate acidic Ca2+ stores. Ca2+ release via the NAADP-sensitive mechanism may also feedback onto either RYRs or IP3Rs. cADPR and NAADP are generated by CD38. This enzyme might be sensitive to the cellular metabolism, as ATP and NADH inhibit it. The influx of Ca2+ from the environment or release from internal stores causes a very rapid and dramatic increase in cytoplasmic calcium concentration, which has been widely exploited for signal transduction. Some proteins, such as troponin C (TnC) involved in muscle contraction, directly bind to and sense Ca2+. However, in other cases Ca2+ is sensed through intermediate calcium sensors such as calmodulin (CALM).
